EMBL GEMs Paenibacillus herberti R33: Amino Acid Metabolism
Organism: Paenibacillus herberti R33
9 reactions and 6 genes.
The model file names no subsystems; reactions are grouped by the subsystem or pathway that their identifiers have in BiGG, VMH, KEGG or MetaCyc, so a group may be only a fragment of its pathway.

reaction | equation | compartment | EC | gene rule | PMID
L-alanine dehydrogenase | L-Alanine + H2O + Nicotinamide adenine dinucleotide => H+ + Nicotinamide adenine dinucleotide - reduced + Ammonium + Pyruvate | cytosol | 1.4.1.1 | WP_089526189.1 | -
Citramalate synthase | Acetyl-CoA + H2O + Pyruvate => Coenzyme A + H+ + Citramalate | cytosol | - | WP_089523971.1 | -
Citramalate dehydratase | Citramalate <=> H2O + Citraconate | cytosol | - | - | -
3-methylmalate hydratase | H2O + Citraconate <=> D-erythro-3-Methylmalate | cytosol | 4.2.1.35 | - | -
3-methylmalate dehydrogenase | Nicotinamide adenine dinucleotide + D-erythro-3-Methylmalate => H+ + Nicotinamide adenine dinucleotide - reduced + 2-methyl-3-oxosuccinate | cytosol | 1.1.1 | WP_089524308.1 | -
2-methyl-3-oxosuccinate decarboxylation | H+ + 2-methyl-3-oxosuccinate => 2-Oxobutanoate + CO2 | cytosol | 4.1.1.3 | none (spontaneous) | -
LL-diaminopimelate aminotransferase | LL-2,6-Diaminoheptanedioate + 2-Oxoglutarate => L-Glutamate + H+ + H2O + 2,3,4,5-Tetrahydrodipicolinate | cytosol | 2.6.1.83 | WP_089522801.1 | -
Ornithine transacetylase | N2-Acetyl-L-ornithine + L-Glutamate <=> N-Acetyl-L-glutamate + Ornithine | cytosol | 2.3.1.35 | WP_089524536.1 or WP_089524929.1 | -
Pyridoxal-5-phosphate synthase | Glyceraldehyde 3-phosphate + L-Glutamine + Alpha-D-Ribose 5-phosphate => L-Glutamate + H+ + 3 H2O + Phosphate + Pyridoxal 5'-phosphate | cytosol | - | - | -